Organism: Kibdelosporangium phytohabitans KLBMP1111, genome GCF_001302585.1 (Actinomycetota); 4 of 5 orthologous groups of one pathway present.

- XapA, Purine nucleoside phosphorylase (COG0005; EC 2.4.2.1): AOZ06_RS17840 (WP_054290436.1, 281 aa), AOZ06_RS48585 (WP_179950789.1, 268 aa)
- Apt, Adenine/guanine phosphoribosyltransferases (COG0503; EC 2.4.2.7): AOZ06_RS36995 (WP_054293623.1, 171 aa), AOZ06_RS38305 (WP_054293844.1, 187 aa)
- HptA, Hypoxanthine-guanine phosphoribosyltransferase (COG0634; EC 2.4.2.8): AOZ06_RS02185 (WP_054287862.1, 184 aa)
- Hpt1, Hypoxanthine phosphoribosyltransferase (COG2236; EC  2.4.2.8;EC 2.4.2.22): AOZ06_RS47450 (WP_054295381.1, 170 aa)
Not found in this genome: DeoD (COG0813)

Pathway or system: Purine salvage.
